Commd2
Organism: Mus musculus (translated from human by orthology)
Evidence: text mining, prediction, high-throughput screens or automatic expansion of pathway diagrams; not curated as such by hand
Identifier: Q8BXC6
Protein name: COMM domain-containing protein 2

Text-mined or predicted regulation:
1. Transcription factors without a cited paper, each regulates transcription of Commd2: Ets1 [HOCOMOCO, PAZAR, DoRothEA confidence C]; Gabpa [ENCODE-proximal]; Hnf4a, Stat1 [PAZAR, DoRothEA confidence D]; Zbtb11 [ReMap, DoRothEA confidence D]